UDP-alpha-D-glucuronate biosynthesis in Leptospira terpstrae serovar Hualin str. LT 11-33 = ATCC 700639

Class: Nucleotide-sugar biosynthesis. Proteins placed by automatic annotation (unreviewed entries).

Sub-pathway: UDP-alpha-D-glucuronate from UDP-alpha-D-glucose
Step 1 of 1: UDP-glucose 6-dehydrogenase (EC 1.1.1.22). Genes: LEP1GSC203_2367 (N1W3L7)
  UDP-alpha-D-glucose + 2 NAD(+) + H2O = UDP-alpha-D-glucuronate + 2 NADH + 3 H(+) [RHEA:23596]
